RNA biosynthesis > transcriptional regulation > transcriptional repression > transcriptional co-repressor (AFP/NINJA)
Musa acuminata, MapMan bin assignment (PLAZA 5.0)

Identifier: 15.5.51.3
Parent bin: RNA biosynthesis > transcriptional regulation > transcriptional repression

Genes assigned to this bin (14):
Ma03_g16440, Ma03_g17310, Ma03_g31600, Ma04_g01070, Ma04_g14350, Ma04_g39350, Ma05_g01400, Ma06_g29200, Ma06_g36870, Ma07_g28200, Ma08_g00880, Ma08_g28030, Ma09_g06820, Ma09_g08990
